Organism: Homo sapiens
Evidence: text mining, prediction, high-throughput screens or automatic expansion of pathway diagrams; not curated as such by hand

Text-mined or predicted regulation:
1. Transcription factors without a cited paper, each regulates transcription of [this gene product]: CTCF [HOCOMOCO, JASPAR, PAZAR, DoRothEA confidence C]; ZNF263 [PAZAR, DoRothEA confidence D]

Target: MAGEA8
Identifier: P43361
Protein name: Melanoma-associated antigen 8